Coenzyme A biosynthesis in Tautonia sociabilis

Class: Cofactor biosynthesis. Proteins placed by automatic annotation (unreviewed entries).

Sub-pathway: CoA from (R)-pantothenate
Step 1 of 5: pantothenate kinase (EC 2.7.1.33). Genes: coaX (TsocGM_02800, A0A432MQE3)
  (R)-pantothenate + ATP = (R)-4'-phosphopantothenate + ADP + H(+) [RHEA:16373]
Step 4 of 5: pantetheine-phosphate adenylyltransferase (EC 2.7.7.3). Genes: coaD (TsocGM_22355, A0A432ME33)
  (R)-4'-phosphopantetheine + ATP + H(+) = 3'-dephospho-CoA + diphosphate [RHEA:19801]
Step 5 of 5: dephospho-CoA kinase (EC 2.7.1.24). Genes: coaE (TsocGM_09270, A0A432MLN4)
  3'-dephospho-CoA + ATP = ADP + CoA + H(+) [RHEA:18245]
